MAPK signaling pathway - Charadrius vociferus (killdeer)
KEGG pathway cvf04010
Organism: Charadrius vociferus (killdeer) (Eukaryotes > Animals > Birds > other Neoaves)
Derived from the reference map by orthology, which does not show that the pathway is active here.
Class: Environmental Information Processing > Signal transduction

The mitogen-activated protein kinase (MAPK) cascade is a highly conserved module that is involved in various cellular functions, including cell proliferation, differentiation and migration. Mammals express at least four distinctly regulated groups of MAPKs, extracellular signal-related kinases (ERK)-1/2, Jun amino-terminal kinases (JNK1/2/3), p38 proteins (p38alpha/beta/gamma/delta) and ERK5, that are activated by specific MAPKKs: MEK1/2 for ERK1/2, MKK3/6 for the p38, MKK4/7 (JNKK1/2) for the JNKs, and MEK5 for ERK5. Each MAPKK, however, can be activated by more than one MAPKKK, increasing the complexity and diversity of MAPK signalling. Presumably each MAPKKK confers responsiveness to distinct stimuli. For example, activation of ERK1/2 by growth factors depends on the MAPKKK c-Raf, but other MAPKKKs may activate ERK1/2 in response to pro-inflammatory stimuli.

## Interactions and regulation (reference wiring, genes placed by orthology)
Key: -> activation, -| inhibition, => induced expression, =| repressed expression, --- binding, -+- dissociation, ..> indirect effect, -/- lost interaction, ... state change.
3',5'-Cyclic AMP -> RAPGEF2; PRKACB
RAPGEF2 -> HRAS group (HRAS, KRAS, NRAS, RRAS2, MRAS)
HRAS group -> BRAF; RAF1
HRAS group is linked to MAP3K1/104287132 [MAP3K1] (relation type not given)
RAF1 phosphorylates MAP2K1 and MAP2K2
MAP2K2 phosphorylates MAPK1
MAPK1 --- LAMTOR3
MAPK1 phosphorylates MAPT, STMN1, PLA2G4A group (PLA2G4A, PLA2G4F, 104289066 [PLA2G4], 104289067 [PLA2G4], 104289068 [PLA2G4], 104289079 [PLA2G4], 104289080 [PLA2G4], 104289081 [PLA2G4], 104295912 [PLA2G4]), MKNK1/MKNK2, RPS6KA6 group (RPS6KA6, RPS6KA1, RPS6KA2, RPS6KA3) and ELK4
LAMTOR3 --- MAP2K1; MAP2K2
MAP2K1 phosphorylates MAPK1
RPS6KA6 group phosphorylates ATF4
MKNK1/MKNK2 phosphorylates ATF4
BRAF phosphorylates MAP2K1 and MAP2K2
MAP3K1/104287132 [MAP3K1] phosphorylates CHUK/IKBKB, MAP2K4, MAP2K1 and MAP2K2
CHUK/IKBKB ..> NFKB1/NFKB2/RELB
MAP2K4 --- 104287645 [MAPK8IP3]; CRK/CRKL; ARRB1
MAP2K4 phosphorylates MAPK10/MAPK8/MAPK9
104287645 [MAPK8IP3] --- MAP3K1/104287132 [MAP3K1]
MAPK10/MAPK8/MAPK9 --- 104287645 [MAPK8IP3]; CRK/CRKL
MAPK10/MAPK8/MAPK9 phosphorylates JUN
MAPK10/MAPK8/MAPK9 -| NFATC1; NFATC3 (phosphorylation)
PRKACB phosphorylates RAP1A/RAP1B
RAP1A/RAP1B -> BRAF
Diacylglycerol -> PRKCA/PRKCB; PRKACB
PRKCA/PRKCB phosphorylates HRAS group and RAF1
CACNA1B group (CACNA1B, CACNA1C, CACNA1D, CACNA1E, CACNA1G, CACNA1H, CACNA1I, CACNA1S, CACNA2D1, CACNA2D2, CACNA2D3, CACNA2D4, CACNB2, CACNB3, CACNB4, CACNG1, CACNG2, CACNG3, CACNG4, CACNG5) is linked to RASGRF1/RASGRF2 and RASGRP1/RASGRP3 via Calcium cation
RASGRP1/RASGRP3 -> HRAS group
RASGRF1/RASGRF2 -> HRAS group
EGF group (EGF, AREG, FGF1, FGF2, FGF3, FGF4, FGF9, FGF16, FGF18, FGF20, FGF7, FGF6, FGF8, FGF19, FGF23, NGF, BDNF, NTF3, INS, IGF1, IGF2, PDGFA, PDGFB, PDGFD, PDGFC, CSF1, KITLG, VEGFA, PGF, VEGFD, VEGFC, HGF, ANGPT1, ANGPT2, EFNA5, GDNF, 104288016 [EREG], 104294717 [FGF], 104294000 [ANGPT4]) -> EGFR group (EGFR, ERBB4, FGFR2, FGFR3, FGFR4, NGFR, NTRK2, INSR, IGF1R, PDGFRA, PDGFRB, CSF1R, KIT, FLT3, FLT1, FLT4, KDR, MET, TEK, EPHA2, RET, 104283349 [FGFR1], 104282810 [NTRK2], 104287780 [FLT1])
GNA12/GNG12 -> RASA2
RASA2 -| HRAS group
SOS1/SOS2 --- GRB2
SOS1/SOS2 -> HRAS group
GRB2 --- EGFR group
NF1 -| HRAS group
RASA1/104295611 [RASA1] -| HRAS group
PTPRR group (PTPRR, PTPN5, PTPN7, DUSP3) -| MAPK1 (dephosphorylation)
DUSP1 group (DUSP1, DUSP8, DUSP5, DUSP16, DUSP7, DUSP4, DUSP6, DUSP10) -| MAPK1 (dephosphorylation)
HSPA8 -| MAPK10/MAPK8/MAPK9
PPP3CB group (PPP3CB, PPP3CA, PPP3CC, PPP3R1) dephosphorylates NFATC1 and NFATC3
SRF --- ELK4
CDC42/RAC2/RAC3 -> MAP3K1/104287132 [MAP3K1]; PAK1/PAK2
PAK1/PAK2 phosphorylates MAP3K2/MAP3K3/104291263 [MAP3K3]
NRK/MAP4K4 phosphorylates MAP3K1/104287132 [MAP3K1]
MAP4K3 phosphorylates MAP3K1/104287132 [MAP3K1]
MAP3K8 phosphorylates MAP3K14, CHUK/IKBKB, MAP2K1 and MAP2K2
MAP3K14 ..> NFKB1/NFKB2/RELB
MAP3K14 phosphorylates CHUK/IKBKB
PPM1A -| MAP2K3; MAP2K6; MAP2K4 (dephosphorylation)
MAP2K6 phosphorylates MAPK13 group (MAPK13, MAPK14, MAPK12, MAPK11)
MAPK13 group phosphorylates ATF2, ELK4, DDIT3, MEF2C/104284109 [MEF2C], MAPKAPK5, MAPKAPK2/MAPKAPK3, RPS6KA5 and CDC25B
RPS6KA5 phosphorylates ATF4
MAPKAPK2/MAPKAPK3 phosphorylates ATF4
MAP2K3 phosphorylates MAPK13 group
MAPK8IP1 --- MAPK10/MAPK8/MAPK9
DUSP8 group (DUSP8, DUSP5, DUSP16, DUSP7, DUSP4, DUSP10) -| MAPK10/MAPK8/MAPK9; MAPK13 group (dephosphorylation)
MECOM -| MAPK10/MAPK8/MAPK9
104282130 [IL1B] -> IL1RAP/104284747 [IL1R1]
IL1RAP/104284747 [IL1R1] -> MYD88
MYD88 -> IRAK4
IRAK4 -> TRAF6 (indirect effect)
TRAF6 --- TAB1
TAB1 -> MAP3K7
MAP3K7 phosphorylates MAP3K14, CHUK/IKBKB, MAP2K3, MAP2K6 and NLK
FASLG -> FAS
TGFB2/TGFB3 -> TGFBR2/TGFBR1/104288491 [TGFBR2]
104281881 [TNFRSF1A] is linked to TRADD (relation type not given)
TRADD -> TRAF2
TRADD -> CASP3 (indirect effect)
CASP3 -> STK4/STK3; PAK1/PAK2; MAP3K1/104287132 [MAP3K1]
TRAF2 -> MAP3K5; MAP3K1/104287132 [MAP3K1]; TAB1
MAP3K5 phosphorylates MAP2K3 and MAP2K6
AKT1/AKT2/AKT3 -| MAP3K5; MAP2K4 (phosphorylation)
PTPRR group -| MAPK10/MAPK8/MAPK9; MAPK13 group (dephosphorylation)
GADD45G -> MAP3K4
MAP3K4 -> MAP2K3; MAP2K6 (phosphorylation)
TAB2 --- TRAF6
TAB2 -> MAP3K7
TAOK3/TAOK1 -> MAP2K3; MAP2K6 (phosphorylation)
PPM1B -| MAP3K7 (dephosphorylation)
PPP5C -| MAP3K5 (dephosphorylation)

## Genes
CACNA1B (104289106): LOW QUALITY PROTEIN: voltage-dependent N-type calcium channel subunit alpha-1B [K04849]
CACNA1C (104281606): LOW QUALITY PROTEIN: voltage-dependent L-type calcium channel subunit alpha-1C [K04850]
CACNA1D (104282808): LOW QUALITY PROTEIN: voltage-dependent L-type calcium channel subunit alpha-1D [K04851]
CACNA1E (104293421): voltage-dependent R-type calcium channel subunit alpha-1E [K04852]
CACNA1G (104281651): LOW QUALITY PROTEIN: voltage-dependent T-type calcium channel subunit alpha-1G [K04854]
CACNA1H (104289597): voltage-dependent T-type calcium channel subunit alpha-1H [K04855]
CACNA1I (104288374): voltage-dependent T-type calcium channel subunit alpha-1I [K04856]
CACNA1S (104283174): LOW QUALITY PROTEIN: voltage-dependent L-type calcium channel subunit alpha-1S [K04857]
CACNA2D1 (104284579): voltage-dependent calcium channel subunit alpha-2/delta-1 [K04858]
CACNA2D2 (104291988): voltage-dependent calcium channel subunit alpha-2/delta-2 [K04859]
CACNA2D3 (104282800): voltage-dependent calcium channel subunit alpha-2/delta-3 [K04860]
CACNA2D4 (104281705): voltage-dependent calcium channel subunit alpha-2/delta-4 [K04861]
CACNB2 (104288335): voltage-dependent L-type calcium channel subunit beta-2 isoform X1 [K04863]
CACNB3 (104284822): voltage-dependent L-type calcium channel subunit beta-3 [K04864]
CACNB4 (104285567): voltage-dependent L-type calcium channel subunit beta-4 [K04865]
CACNG1 (104295073): voltage-dependent calcium channel gamma-1 subunit [K04866]
CACNG2 (104283657): voltage-dependent calcium channel gamma-2 subunit isoform X1 [K04867]
CACNG3 (104295386): voltage-dependent calcium channel gamma-3 subunit [K04868]
CACNG4 (104295098): voltage-dependent calcium channel gamma-4 subunit [K04869]
CACNG5 (104295072): voltage-dependent calcium channel gamma-5 subunit [K04870]
PRKACB (104286144): cAMP-dependent protein kinase catalytic subunit beta isoform X1 [K04345; EC 2.7.11.11]
PRKCA (104295097): protein kinase C alpha type [K02677; EC 2.7.11.13]
PRKCB (104295377): LOW QUALITY PROTEIN: protein kinase C beta type [K19662; EC 2.7.11.13]
GNA12 (104287699): LOW QUALITY PROTEIN: guanine nucleotide-binding protein subunit alpha-12 [K04346]
GNG12 (104285500): guanine nucleotide-binding protein G(I)/G(S)/G(O) subunit gamma-12 [K04347]
PPP3CB (104289756): serine/threonine-protein phosphatase 2B catalytic subunit beta isoform isoform X1 [K04348; EC 3.1.3.16]
PPP3CA (104286888): serine/threonine-protein phosphatase 2B catalytic subunit alpha isoform [K04348; EC 3.1.3.16]
PPP3CC (104294699): serine/threonine-protein phosphatase 2B catalytic subunit gamma isoform [K04348; EC 3.1.3.16]
PPP3R1 (104285463): calcineurin subunit B type 1 [K06268]
RASGRF1 (104283014): ras-specific guanine nucleotide-releasing factor 1 [K04349]
RASGRF2 (104288131): ras-specific guanine nucleotide-releasing factor 2 [K12326]
RASGRP1 (104288159): RAS guanyl-releasing protein 1 [K04350]
RASGRP3 (104282315): ras guanyl-releasing protein 3 isoform X1 [K12362]
RAPGEF2 (104294146): rap guanine nucleotide exchange factor 2 [K08018]
NF1 (104283322): neurofibromin [K08052]
RASA1 (104288121): ras GTPase-activating protein 1 [K04352]
104295611: ras GTPase-activating protein 1 [K04352]
RASA2 (104291139): ras GTPase-activating protein 2 [K08053]
RAP1A (104289481): ras-related protein Rap-1A [K04353]
RAP1B (104288923): ras-related protein Rap-1b [K07836]
EGF (104286838): pro-epidermal growth factor [K04357]
104288016: proepiregulin-like [K09784]
AREG (104288015): amphiregulin [K09782]
FGF1 (104291377): fibroblast growth factor 1 isoform X1 [K18496]
FGF2 (104289001): fibroblast growth factor 2 [K18497]
FGF3 (104287572): fibroblast growth factor 3 [K04358]
FGF4 (104287574): fibroblast growth factor 4 [K04358]
FGF9 (104291389): fibroblast growth factor 9 [K04358]
FGF16 (104291488): fibroblast growth factor 16 [K04358]
FGF18 (104282618): fibroblast growth factor 18 [K04358]
FGF20 (104286450): fibroblast growth factor 20 [K04358]
FGF7 (104287426): fibroblast growth factor 7 [K04358]
FGF6 (104294552): fibroblast growth factor 6 [K04358]
FGF8 (104294632): fibroblast growth factor 8 [K04358]
104294717: fibroblast growth factor 10-like [K04358]
FGF19 (104287575): fibroblast growth factor 19 [K22603]
FGF23 (104294563): fibroblast growth factor 23 [K22428]
NGF (104289530): beta-nerve growth factor [K02582]
BDNF (104293195): brain-derived neurotrophic factor isoform X1 [K04355]
NTF3 (104288626): neurotrophin-3 [K04356]
INS (104292587): insulin [K04526]
IGF1 (104288591): insulin-like growth factor I [K05459]
IGF2 (104292624): insulin-like growth factor II [K13769]
PDGFA (104287451): platelet-derived growth factor subunit A [K04359]
PDGFB (104283668): platelet-derived growth factor subunit B [K17386]
PDGFD (104290309): platelet-derived growth factor D [K05450]
PDGFC (104294190): platelet-derived growth factor C [K05450]
CSF1 (104287802): macrophage colony-stimulating factor 1 [K05453]
KITLG (104284335): kit ligand [K05461]
VEGFA (104282364): vascular endothelial growth factor A [K05448]
PGF (104288262): placenta growth factor [K16859]
VEGFD (104289988): vascular endothelial growth factor D [K05449]
VEGFC (104283800): vascular endothelial growth factor C [K05449]
HGF (104284639): hepatocyte growth factor [K05460]
ANGPT1 (104292417): angiopoietin-1 [K05465]
ANGPT2 (104283905): angiopoietin-2 [K05466]
104294000: LOW QUALITY PROTEIN: angiopoietin-4-like [K05467]
EFNA5 (104282392): ephrin-A5 [K05462]
GDNF (104294980): glial cell line-derived neurotrophic factor isoform X1 [K05452]
EGFR (104290342): epidermal growth factor receptor [K04361; EC 2.7.10.1]
ERBB4 (104288743): receptor tyrosine-protein kinase erbB-4 [K05085; EC 2.7.10.1]
104283349: fibroblast growth factor receptor 1-like [K04362; EC 2.7.10.1]
FGFR2 (104283485): LOW QUALITY PROTEIN: fibroblast growth factor receptor 2 [K05093; EC 2.7.10.1]
FGFR3 (104284264): fibroblast growth factor receptor 3 [K05094; EC 2.7.10.1]
FGFR4 (104294114): fibroblast growth factor receptor 4 [K05095; EC 2.7.10.1]
NGFR (104292795): LOW QUALITY PROTEIN: tumor necrosis factor receptor superfamily member 16 [K02583]
104282810: BDNF/NT-3 growth factors receptor-like [K04360; EC 2.7.10.1]
NTRK2 (104287176): BDNF/NT-3 growth factors receptor [K04360; EC 2.7.10.1]
INSR (104295405): LOW QUALITY PROTEIN: insulin receptor [K04527; EC 2.7.10.1]
IGF1R (104288725): insulin-like growth factor 1 receptor [K05087; EC 2.7.10.1]
PDGFRA (104286392): platelet-derived growth factor receptor alpha [K04363; EC 2.7.10.1]
PDGFRB (104293116): LOW QUALITY PROTEIN: platelet-derived growth factor receptor beta [K05089; EC 2.7.10.1]
CSF1R (104293115): macrophage colony-stimulating factor 1 receptor [K05090; EC 2.7.10.1]
KIT (104286437): mast/stem cell growth factor receptor Kit [K05091; EC 2.7.10.1]
FLT3 (104284503): receptor-type tyrosine-protein kinase FLT3 [K05092; EC 2.7.10.1]
104287780: vascular endothelial growth factor receptor kdr-like [K05096; EC 2.7.10.1]
FLT1 (104284489): LOW QUALITY PROTEIN: vascular endothelial growth factor receptor 1 [K05096; EC 2.7.10.1]
FLT4 (104293112): vascular endothelial growth factor receptor 3 [K05097; EC 2.7.10.1]
KDR (104286393): vascular endothelial growth factor receptor 2 [K05098; EC 2.7.10.1]
MET (104288299): hepatocyte growth factor receptor [K05099; EC 2.7.10.1]
TEK (104296058): LOW QUALITY PROTEIN: angiopoietin-1 receptor [K05121; EC 2.7.10.1]
EPHA2 (104295621): LOW QUALITY PROTEIN: ephrin type-A receptor 2 [K05103; EC 2.7.10.1]
RET (104286037): proto-oncogene tyrosine-protein kinase receptor Ret [K05126; EC 2.7.10.1]
GRB2 (104296049): growth factor receptor-bound protein 2 isoform X1 [K04364]
SOS1 (104293055): son of sevenless homolog 1 [K03099]
SOS2 (104294337): son of sevenless homolog 2 [K03099]
HRAS (104290283): GTPase HRas [K02833]
KRAS (104281647): GTPase KRas isoform X1 [K07827]
NRAS (104289524): GTPase NRas [K07828]
RRAS2 (104291693): ras-related protein R-Ras2 [K07830]
MRAS (104288472): ras-related protein M-Ras [K07831]
BRAF (104288573): serine/threonine-protein kinase B-raf isoform X1 [K04365; EC 2.7.11.1]
RAF1 (104290771): RAF proto-oncogene serine/threonine-protein kinase isoform X1 [K04366; EC 2.7.11.1]
MAP2K1 (104288536): dual specificity mitogen-activated protein kinase kinase 1 [K04368; EC 2.7.12.2]
MAP2K2 (104282773): dual specificity mitogen-activated protein kinase kinase 2 [K04369; EC 2.7.12.2]
LAMTOR3 (104286890): ragulator complex protein LAMTOR3 [K04370]
MAPK1 (104289233): mitogen-activated protein kinase 1 [K04371; EC 2.7.11.24]
MKNK1 (104286094): MAP kinase-interacting serine/threonine-protein kinase 1 [K04372; EC 2.7.11.1]
MKNK2 (104288953): MAP kinase-interacting serine/threonine-protein kinase 2 [K04372; EC 2.7.11.1]
RPS6KA6 (104283507): ribosomal protein S6 kinase alpha-6 [K04373; EC 2.7.11.1]
RPS6KA1 (104283931): LOW QUALITY PROTEIN: ribosomal protein S6 kinase alpha-1 [K04373; EC 2.7.11.1]
RPS6KA2 (104292122): ribosomal protein S6 kinase alpha-2 [K04373; EC 2.7.11.1]
RPS6KA3 (104294781): ribosomal protein S6 kinase alpha-3 isoform X1 [K04373; EC 2.7.11.1]
ATF4 (104288368): cyclic AMP-dependent transcription factor ATF-4 [K04374]
ELK4 (104289296): ETS domain-containing protein Elk-4 isoform X1 [K04376]
SRF (104295137): serum response factor [K04378]
MAPT (104285390): microtubule-associated protein tau [K04380]
STMN1 (104283938): stathmin [K04381]
PLA2G4A (104285930): cytosolic phospholipase A2 [K16342; EC 3.1.1.4]
104289066: cytosolic phospholipase A2 epsilon-like [K16342; EC 3.1.1.4]
104289067: cytosolic phospholipase A2 epsilon-like [K16342; EC 3.1.1.4]
104289068: cytosolic phospholipase A2 epsilon-like [K16342; EC 3.1.1.4]
104289079: cytosolic phospholipase A2 epsilon-like [K16342; EC 3.1.1.4]
104289080: cytosolic phospholipase A2 epsilon-like [K16342; EC 3.1.1.4]
104289081: cytosolic phospholipase A2 epsilon-like [K16342; EC 3.1.1.4]
PLA2G4F (104289082): cytosolic phospholipase A2 zeta [K16342; EC 3.1.1.4]
104295912: cytosolic phospholipase A2 beta-like [K16342; EC 3.1.1.4]
104282130: interleukin-1 receptor antagonist protein-like [K04519]
TGFB2 (104294674): transforming growth factor beta-2 [K13376]
TGFB3 (104288206): transforming growth factor beta-3 [K13377]
104281881: tumor necrosis factor receptor superfamily member 1A-like [K03158]
104284747: interleukin-1 receptor type 1-like [K04386]
IL1RAP (104285029): interleukin-1 receptor accessory protein [K04723]
TGFBR1 (104295278): TGF-beta receptor type-1 [K04674; EC 2.7.11.30]
TGFBR2 (104283917): TGF-beta receptor type-2 [K04388; EC 2.7.11.30]
104288491: TGF-beta receptor type-2-like [K04388; EC 2.7.11.30]
FASLG (104293321): tumor necrosis factor ligand superfamily member 6 [K04389]
FAS (104289797): tumor necrosis factor receptor superfamily member 6 [K04390]
RAC2 (104283645): ras-related C3 botulinum toxin substrate 2 [K07860]
RAC3 (104283115): ras-related C3 botulinum toxin substrate 3 [K07861]
CDC42 (104290695): cell division control protein 42 homolog isoform X1 [K04393]
TRADD (104290392): tumor necrosis factor receptor type 1-associated DEATH domain protein [K03171]
CASP3 (104292396): caspase-3 [K02187; EC 3.4.22.56]
TRAF2 (104291072): TNF receptor-associated factor 2 [K03173; EC 2.3.2.27]
MYD88 (104291270): myeloid differentiation primary response protein MyD88 [K04729]
IRAK4 (104282729): interleukin-1 receptor-associated kinase 4 [K04733; EC 2.7.11.1]
TRAF6 (104295805): TNF receptor-associated factor 6 isoform X1 [K03175; EC 2.3.2.27]
GADD45G (104287018): growth arrest and DNA damage-inducible protein GADD45 gamma [K04402]
TAB1 (104288376): TGF-beta-activated kinase 1 and MAP3K7-binding protein 1 [K04403]
TAB2 (104284909): TGF-beta-activated kinase 1 and MAP3K7-binding protein 2 [K04404]
MAP4K3 (104293037): mitogen-activated protein kinase kinase kinase kinase 3 isoform X1 [K04406; EC 2.7.11.1]
NRK (104290196): nik-related protein kinase [K04407; EC 2.7.11.1]
MAP4K4 (104284714): mitogen-activated protein kinase kinase kinase kinase 4 [K04407; EC 2.7.11.1]
PAK1 (104283075): serine/threonine-protein kinase PAK 1 [K04409; EC 2.7.11.1]
PAK2 (104286759): serine/threonine-protein kinase PAK 2 isoform X1 [K04410; EC 2.7.11.1]
STK4 (104291582): serine/threonine-protein kinase 4 [K04411]
STK3 (104292441): serine/threonine-protein kinase 3 isoform X1 [K04412]
MAP3K8 (104295358): mitogen-activated protein kinase kinase kinase 8 [K04415; EC 2.7.11.25]
104287132: mitogen-activated protein kinase kinase kinase 1-like [K04416; EC 2.7.11.25]
MAP3K1 (104294997): mitogen-activated protein kinase kinase kinase 1 [K04416; EC 2.7.11.25]
MAP3K2 (104288477): mitogen-activated protein kinase kinase kinase 2 [K04420; EC 2.7.11.25]
104291263: mitogen-activated protein kinase kinase kinase 3-like [K04421; EC 2.7.11.25]
MAP3K3 (104285380): mitogen-activated protein kinase kinase kinase 3 isoform X1 [K04421; EC 2.7.11.25]
MAP3K9 (104283940): mitogen-activated protein kinase kinase kinase 9 [K04417; EC 2.7.11.25]
MAP3K21 (104291852): mitogen-activated protein kinase kinase kinase MLK4 [K17534; EC 2.7.11.25]
MAP3K13 (104288540): mitogen-activated protein kinase kinase kinase 13 [K04422; EC 2.7.11.25]
MAP3K20 (104294875): mitogen-activated protein kinase kinase kinase MLT [K04424; EC 2.7.11.25]
MAP3K5 (104284018): mitogen-activated protein kinase kinase kinase 5 [K04426; EC 2.7.11.25]
MAP3K7 (104288670): mitogen-activated protein kinase kinase kinase 7 isoform X1 [K04427; EC 2.7.11.25]
MAP3K4 (104295752): mitogen-activated protein kinase kinase kinase 4 [K04428; EC 2.7.11.25]
TAOK3 (104289633): serine/threonine-protein kinase TAO3 [K04429; EC 2.7.11.1]
TAOK1 (104291627): serine/threonine-protein kinase TAO1 isoform X1 [K04429; EC 2.7.11.1]
MAP2K4 (104294713): dual specificity mitogen-activated protein kinase kinase 4 [K04430; EC 2.7.12.2]
MAP2K3 (104290138): dual specificity mitogen-activated protein kinase kinase 3 [K04432; EC 2.7.12.2]
MAP2K6 (104295089): dual specificity mitogen-activated protein kinase kinase 6 [K04433; EC 2.7.12.2]
MAPK8IP1 (104295898): C-Jun-amino-terminal kinase-interacting protein 1 [K04434]
104287645: C-Jun-amino-terminal kinase-interacting protein 3 [K04436]
CRK (104286554): adapter molecule crk isoform X1 [K04438]
CRKL (104293690): crk-like protein [K04438]
ARRB1 (104291750): beta-arrestin-1 [K04439]
MAPK10 (104285473): mitogen-activated protein kinase 10 isoform X1 [K04440; EC 2.7.11.24]
MAPK8 (104289724): mitogen-activated protein kinase 8 isoform X1 [K04440; EC 2.7.11.24]
MAPK9 (104293102): mitogen-activated protein kinase 9 isoform X1 [K04440; EC 2.7.11.24]
MAPK13 (104292348): mitogen-activated protein kinase 13 [K04441; EC 2.7.11.24]
MAPK14 (104292365): mitogen-activated protein kinase 14 [K04441; EC 2.7.11.24]
MAPK12 (104285259): mitogen-activated protein kinase 12 [K04441; EC 2.7.11.24]
MAPK11 (104285227): mitogen-activated protein kinase 11 [K04441; EC 2.7.11.24]
MAPKAPK5 (104282224): MAP kinase-activated protein kinase 5 isoform X1 [K04442; EC 2.7.11.1]
MAPKAPK2 (104289341): MAP kinase-activated protein kinase 2 [K04443; EC 2.7.11.1]
MAPKAPK3 (104291950): MAP kinase-activated protein kinase 3 [K04444; EC 2.7.11.1]
RPS6KA5 (104286945): ribosomal protein S6 kinase alpha-5 [K04445; EC 2.7.11.1]
CDC25B (104285621): M-phase inducer phosphatase 2 [K05866; EC 3.1.3.48]
NFATC1 (104293302): nuclear factor of activated T-cells, cytoplasmic 1 [K04446]
NFATC3 (104287787): nuclear factor of activated T-cells, cytoplasmic 3 [K17333]
JUN (104286046): transcription factor AP-1 isoform X1 [K04448]
ATF2 (104294868): cyclic AMP-dependent transcription factor ATF-2 isoform X1 [K04450]
DDIT3 (104292332): DNA damage-inducible transcript 3 protein [K04452]
MEF2C (104288101): myocyte-specific enhancer factor 2C isoform X1 [K04454]
104284109: LOW QUALITY PROTEIN: myocyte-specific enhancer factor 2C-like [K04454]
AKT1 (104283204): RAC-alpha serine/threonine-protein kinase [K04456; EC 2.7.11.1]
AKT2 (104285124): RAC-beta serine/threonine-protein kinase isoform X1 [K04456; EC 2.7.11.1]
AKT3 (104294083): RAC-gamma serine/threonine-protein kinase [K04456; EC 2.7.11.1]
PPM1A (104291908): protein phosphatase 1A [K04457; EC 3.1.3.16]
PTPRR (104288947): receptor-type tyrosine-protein phosphatase R [K04458; EC 3.1.3.48]
PTPN5 (104292597): tyrosine-protein phosphatase non-receptor type 5 [K18018; EC 3.1.3.48]
PTPN7 (104283171): tyrosine-protein phosphatase non-receptor type 7 [K18019; EC 3.1.3.48]
DUSP1 (104283862): dual specificity protein phosphatase 1 [K21278; EC 3.1.3.16, 3.1.3.48]
DUSP8 (104292582): dual specificity protein phosphatase 8 [K04459; EC 3.1.3.16, 3.1.3.48]
DUSP5 (104283454): dual specificity protein phosphatase 5 [K04459; EC 3.1.3.16, 3.1.3.48]
DUSP16 (104281692): LOW QUALITY PROTEIN: dual specificity protein phosphatase 16 [K04459; EC 3.1.3.16, 3.1.3.48]
DUSP7 (104291971): dual specificity protein phosphatase 7 [K04459; EC 3.1.3.16, 3.1.3.48]
DUSP4 (104294175): dual specificity protein phosphatase 4 [K04459; EC 3.1.3.16, 3.1.3.48]
DUSP6 (104284333): dual specificity protein phosphatase 6 [K21946; EC 3.1.3.16, 3.1.3.48]
DUSP10 (104294668): dual specificity protein phosphatase 10 [K20216; EC 3.1.3.16, 3.1.3.48]
DUSP3 (104294934): dual specificity protein phosphatase 3 [K17614; EC 3.1.3.16, 3.1.3.48]
PPP5C (104290132): serine/threonine-protein phosphatase 5 [K04460; EC 3.1.3.16]
PPM1B (104282538): protein phosphatase 1B isoform X1 [K04461; EC 3.1.3.16]
HSPA8 (104291538): heat shock cognate 71 kDa protein isoform X1 [K03283]
MECOM (104285912): MDS1 and EVI1 complex locus protein EVI1 isoform X1 [K04462; EC 2.1.1.367]
MAP2K5 (104288031): dual specificity mitogen-activated protein kinase kinase 5 [K04463; EC 2.7.12.2]
NR4A1 (104284827): nuclear receptor subfamily 4 group A member 1 [K04465]
MAP3K14 (104285288): LOW QUALITY PROTEIN: mitogen-activated protein kinase kinase kinase 14 [K04466; EC 2.7.11.25]
CHUK (104283555): inhibitor of nuclear factor kappa-B kinase subunit alpha [K04467; EC 2.7.11.10]
IKBKB (104285155): inhibitor of nuclear factor kappa-B kinase subunit beta [K07209; EC 2.7.11.10]
NLK (104283290): LOW QUALITY PROTEIN: serine/threonine-protein kinase NLK [K04468; EC 2.7.11.24]
NFKB1 (104286863): nuclear factor NF-kappa-B p105 subunit [K02580]
NFKB2 (104289817): nuclear factor NF-kappa-B p100 subunit [K04469]
RELB (104282928): transcription factor RelB [K09253]
